A KEGG organism pathway
Organism: Microbulbifer agarilyticus (Prokaryotes > Bacteria > other Gammaproteobacteria > Microbulbifer)
Derived from the reference map by orthology, which does not show that the pathway is active here.
Only part of this genome's gene assignments is listed here.

Reaction sequence 1:
1. UMP <=> UDP. ATP + UMP <=> ADP + UDP (R00158, EC 2.7.4.22). Catalysed by uridylate kinase: Mag101_10835.
2. UDP <=> UTP. ATP + UDP <=> ADP + UTP (R00156, EC 2.7.4.6). Catalysed by nucleoside-diphosphate kinase: Mag101_13120.
3. UTP => CTP. ATP + UTP + Ammonia <=> ADP + Orthophosphate + CTP (R00571, EC 6.3.4.2). Catalysed by CTP synthase: pyrG (Mag101_05430). Alternatively: ATP + UTP + L-Glutamine + H2O <=> ADP + Orthophosphate + CTP + L-Glutamate (R00573, EC 6.3.4.2). Catalysed by CTP synthase: pyrG.
4. CTP <=> CDP. ATP + CDP <=> ADP + CTP (R00570, EC 2.7.4.6). Catalysed by nucleoside-diphosphate kinase: Mag101_13120.

Reaction sequence 2:
1. ADP => dADP. dADP + Thioredoxin disulfide + H2O <=> Thioredoxin + ADP (R02017, EC 1.17.4.1). Catalysed by ribonucleoside-diphosphate reductase alpha chain: Mag101_11770; ribonucleoside-diphosphate reductase beta chain: Mag101_11775.
2. dADP => dATP. ATP + dADP <=> ADP + dATP (R01137, EC 2.7.4.6). Catalysed by nucleoside-diphosphate kinase: Mag101_13120.
3. New starting compound: GDP => dGDP. dGDP + Thioredoxin disulfide + H2O <=> GDP + Thioredoxin (R02019, EC 1.17.4.1). Catalysed by ribonucleoside-diphosphate reductase alpha chain: Mag101_11770; ribonucleoside-diphosphate reductase beta chain: Mag101_11775.
4. dGDP => dGTP. ATP + dGDP <=> ADP + dGTP (R01857, EC 2.7.4.6). Catalysed by nucleoside-diphosphate kinase: Mag101_13120.
5. New starting compound: CDP => dCDP. dCDP + Thioredoxin disulfide + H2O <=> Thioredoxin + CDP (R02024, EC 1.17.4.1). Catalysed by ribonucleoside-diphosphate reductase alpha chain: Mag101_11770; ribonucleoside-diphosphate reductase beta chain: Mag101_11775.
6. dCDP <=> dCTP. ATP + dCDP <=> ADP + dCTP (R02326, EC 2.7.4.6). Catalysed by nucleoside-diphosphate kinase: Mag101_13120.
7. New starting compound: UDP => dUDP. dUDP + Thioredoxin disulfide + H2O <=> Thioredoxin + UDP (R02018, EC 1.17.4.1). Catalysed by ribonucleoside-diphosphate reductase alpha chain: Mag101_11770; ribonucleoside-diphosphate reductase beta chain: Mag101_11775.
8. dUDP <=> dUTP. ATP + dUDP <=> ADP + dUTP (R02331, EC 2.7.4.6). Catalysed by nucleoside-diphosphate kinase: Mag101_13120.

Reaction sequence 3:
1. L-Glutamine => Carbamoyl phosphate. 2 ATP + L-Glutamine + HCO3- + H2O <=> 2 ADP + Orthophosphate + L-Glutamate + Carbamoyl phosphate (R00575, EC 6.3.5.5). Catalysed by carbamoyl-phosphate synthase small subunit: Mag101_03630.
2. Carbamoyl phosphate => N-Carbamoyl-L-aspartate. Carbamoyl phosphate + L-Aspartate <=> Orthophosphate + N-Carbamoyl-L-aspartate (R01397, EC 2.1.3.2). Catalysed by aspartate carbamoyltransferase catalytic subunit: Mag101_04405.
3. N-Carbamoyl-L-aspartate <=> (S)-Dihydroorotate. (S)-Dihydroorotate + H2O <=> N-Carbamoyl-L-aspartate (R01993, EC 3.5.2.3). Catalysed by dihydroorotase: Mag101_12080.
4. (S)-Dihydroorotate <=> Orotate. (S)-Dihydroorotate + Quinone <=> Orotate + Hydroquinone (R01868, EC 1.3.5.2). Catalysed by dihydroorotate dehydrogenase: Mag101_07645.
5. Orotate + 5-Phospho-alpha-D-ribose 1-diphosphate <=> Orotidine 5'-phosphate. Orotidine 5'-phosphate + Diphosphate <=> Orotate + 5-Phospho-alpha-D-ribose 1-diphosphate (R01870, EC 2.4.2.10). Catalysed by orotate phosphoribosyltransferase: Mag101_17240.
6. Orotidine 5'-phosphate => UMP. Orotidine 5'-phosphate <=> UMP + CO2 (R00965, EC 4.1.1.23). Catalysed by orotidine-5'-phosphate decarboxylase: Mag101_10120.

Reaction sequence 4 (genes listed for only part of it):
1. UDP => dUDP. Reaction R02018 (Mag101_11770, Mag101_11775), as in step 7 of reaction sequence 2.
2. dUDP <=> dUTP. Reaction R02331 (Mag101_13120), as in step 8 of reaction sequence 2.
3. dUTP => dUMP. Reaction R02100.
4. dUMP => dTMP. dUMP + 5,10-Methylenetetrahydrofolate <=> Dihydrofolate + dTMP (R02101, EC 2.1.1.45). Catalysed by thymidylate synthase: Mag101_02465.
5. dTMP => dTDP. ATP + dTMP <=> ADP + dTDP (R02094, EC 2.7.4.9). Catalysed by dTMP kinase: Mag101_08850.
6. dTDP <=> dTTP. ATP + dTDP <=> ADP + dTTP (R02093, EC 2.7.4.6). Catalysed by nucleoside-diphosphate kinase: Mag101_13120.

Further reactions:
3-Ureidopropionate => beta-Alanine. 3-Ureidopropionate + H2O <=> beta-Alanine + CO2 + Ammonia (R00905, EC 3.5.1.6). Catalysed by beta-ureidopropionase / N-carbamoyl-L-amino-acid hydrolase: Mag101_00160.
(R)-3-Ureidoisobutyrate => (R)-3-Amino-2-methylpropanoate. (R)-3-Ureidoisobutyrate + H2O <=> (R)-3-Amino-2-methylpropanoate + CO2 + Ammonia (R04666, EC 3.5.1.6). Catalysed by beta-ureidopropionase / N-carbamoyl-L-amino-acid hydrolase: Mag101_00160.
UMP => Uridine. UMP + H2O <=> Uridine + Orthophosphate (R00963, EC 3.1.3.5). Catalysed by 5'-nucleotidase: Mag101_08765.
UMP => Uracil. UMP + H2O <=> Uracil + D-Ribose 5-phosphate (R12955, EC 3.2.2.10). Catalysed by pyrimidine/purine-5'-nucleotide nucleosidase: Mag101_06245.
dUMP => dUDP. ATP + dUMP <=> ADP + dUDP (R02098, EC 2.7.4.9). Catalysed by dTMP kinase: Mag101_08850.
dUMP => Deoxyuridine. dUMP + H2O <=> Deoxyuridine + Orthophosphate (R02102, EC 3.1.3.5). Catalysed by 5'-nucleotidase: Mag101_08765.
dTMP => Thymidine. dTMP + H2O <=> Thymidine + Orthophosphate (R01569, EC 3.1.3.5). Catalysed by 5'-nucleotidase: Mag101_08765.
dTMP => Thymine. dTMP + H2O <=> Thymine + 2-Deoxy-D-ribose 1-phosphate (R12956, EC 3.2.2.10). Catalysed by pyrimidine/purine-5'-nucleotide nucleosidase: Mag101_06245.
dTTP => dTMP. dTTP + H2O <=> dTMP + Diphosphate (R11323, EC 3.6.1.9, 3.6.1.-). Catalysed by nucleoside triphosphate diphosphatase: Mag101_10510; nucleoside triphosphate pyrophosphatase: Mag101_04655.
UTP => UMP. UTP + H2O <=> UMP + Diphosphate (R00662, EC 3.6.1.9, 3.6.1.-). Catalysed by nucleoside triphosphate diphosphatase: Mag101_10510; nucleoside triphosphate pyrophosphatase: Mag101_04655.
CTP => CMP. CTP + H2O <=> CMP + Diphosphate (R00515, EC 3.6.1.9, 3.6.1.-). Catalysed by nucleoside triphosphate diphosphatase: Mag101_10510; nucleoside triphosphate pyrophosphatase: Mag101_04655.
CMP => Cytosine. CMP + H2O <=> Cytosine + D-Ribose 5-phosphate (R00510, EC 3.2.2.10). Catalysed by pyrimidine/purine-5'-nucleotide nucleosidase: Mag101_06245.
CMP => Cytidine. CMP + H2O <=> Cytidine + Orthophosphate (R00511, EC 3.1.3.5). Catalysed by 5'-nucleotidase: Mag101_08765.
CMP <=> CDP. ATP + CMP <=> ADP + CDP (R00512, EC 2.7.4.25). Catalysed by CMP/dCMP kinase: Mag101_10145.
dCMP => Deoxycytidine. dCMP + H2O <=> Deoxycytidine + Orthophosphate (R01664, EC 3.1.3.5). Catalysed by 5'-nucleotidase: Mag101_08765.
dCMP <=> dCDP. ATP + dCMP <=> ADP + dCDP (R01665, EC 2.7.4.25). Catalysed by CMP/dCMP kinase: Mag101_10145.
2'-Deoxy-5-hydroxymethylcytidine-5'-diphosphate => 2'-Deoxy-5-hydroxymethylcytidine-5'-triphosphate. 2'-Deoxy-5-hydroxymethylcytidine-5'-diphosphate + ATP <=> 2'-Deoxy-5-hydroxymethylcytidine-5'-triphosphate + ADP (R00139, EC 2.7.4.6). Catalysed by nucleoside-diphosphate kinase: Mag101_13120.
dCTP => dUTP. dCTP + H2O <=> dUTP + Ammonia (R02325, EC 3.5.4.13). Catalysed by dCTP deaminase: Mag101_04845.

Name of this pathway: Pyrimidine metabolism - Microbulbifer agarilyticus
KEGG pathway maga00240
Class: Metabolism > Nucleotide metabolism

Modules complete in this genome:
Pyrimidine ribonucleotide biosynthesis, UMP => UDP/UTP,CDP/CTP (M00052)
Deoxyribonucleotide biosynthesis, ADP/GDP/CDP/UDP => dATP/dGTP/dCTP/dUTP (M00053)
